Hydrogen sulfide biosynthesis in Venturia effusa

Class: Sulfur metabolism. Proteins placed by automatic annotation (unreviewed entries).

Sub-pathway: sulfite from sulfate
Step 1 of 3: sulfate adenylyltransferase (EC 2.7.7.4); adenylyl-sulfate kinase (EC 2.7.1.25). Genes: MET3 (FKW77_010604, A0A517KXZ0)
  sulfate + ATP + H(+) = adenosine 5'-phosphosulfate + diphosphate [RHEA:18133]
  adenosine 5'-phosphosulfate + ATP = 3'-phosphoadenylyl sulfate + ADP + H(+) [RHEA:24152]
Step 2 of 3: adenylyl-sulfate kinase (EC 2.7.1.25). Genes: FKW77_002895 (A0A517LF29)
  adenosine 5'-phosphosulfate + ATP = 3'-phosphoadenylyl sulfate + ADP + H(+) [RHEA:24152]
